One subsystem of AGORA2 Clostridiales incertae sedis nov ERR1022419, a genome-scale metabolic model of Clostridiales incertae sedis nov ERR1022419, version 2.01: 5 reactions and 25 genes.

1. 2-iminoacetate synthase
   S-Adenosyl-L-methionine + NADPH + L-tyrosine ⇌ 5-Deoxyadenosine + H+ + Iminoglycine + L-methionine + NADP+ + p-Cresol  (cytosol)
   Genes: Clostridiales_incertae_sedis_nov_ERR1022419.RAST.CDS.374

2. Fumarylacetoacetase, EC 3.7.1.2
   4-fumarylacetoacetate(2-) + H2O → Acetoacetate + Fumarate + H+  (cytosol)
   Genes: (Clostridiales_incertae_sedis_nov_ERR1022419.RAST.CDS.2275 or Clostridiales_incertae_sedis_nov_ERR1022419.RAST.CDS.3822) or Clostridiales_incertae_sedis_nov_ERR1022419.RAST.CDS.2140

3. prephenate dehydrogenase, EC 1.3.1.12
   NAD+ + Prephenate → 3-(4-hydroxyphenyl)pyruvate + CO2 + NADH  (cytosol)
   Genes: Clostridiales_incertae_sedis_nov_ERR1022419.RAST.CDS.3974 or Clostridiales_incertae_sedis_nov_ERR1022419.RAST.CDS.3972

4. Tyrosine Transaminase, EC 2.6.1.1, 2.6.1.5, 2.6.1.57, 2.6.1.9
   2-Oxoglutarate + L-tyrosine ⇌ 3-(4-hydroxyphenyl)pyruvate + L-glutamate  (cytosol)
   Genes: (Clostridiales_incertae_sedis_nov_ERR1022419.RAST.CDS.181 or Clostridiales_incertae_sedis_nov_ERR1022419.RAST.CDS.2761 or Clostridiales_incertae_sedis_nov_ERR1022419.RAST.CDS.4060 or Clostridiales_incertae_sedis_nov_ERR1022419.RAST.CDS.3123) or (Clostridiales_incertae_sedis_nov_ERR1022419.RAST.CDS.181 or Clostridiales_incertae_sedis_nov_ERR1022419.RAST.CDS.2761 or Clostridiales_incertae_sedis_nov_ERR1022419.RAST.CDS.3123 or Clostridiales_incertae_sedis_nov_ERR1022419.RAST.CDS.4060) or (Clostridiales_incertae_sedis_nov_ERR1022419.RAST.CDS.4122 or Clostridiales_incertae_sedis_nov_ERR1022419.RAST.CDS.1527 or Clostridiales_incertae_sedis_nov_ERR1022419.RAST.CDS.4065) or (Clostridiales_incertae_sedis_nov_ERR1022419.RAST.CDS.2974 or Clostridiales_incertae_sedis_nov_ERR1022419.RAST.CDS.2761 or Clostridiales_incertae_sedis_nov_ERR1022419.RAST.CDS.935 or Clostridiales_incertae_sedis_nov_ERR1022419.RAST.CDS.2724 or Clostridiales_incertae_sedis_nov_ERR1022419.RAST.CDS.79 or Clostridiales_incertae_sedis_nov_ERR1022419.RAST.CDS.3123 or Clostridiales_incertae_sedis_nov_ERR1022419.RAST.CDS.2112 or Clostridiales_incertae_sedis_nov_ERR1022419.RAST.CDS.1617 or Clostridiales_incertae_sedis_nov_ERR1022419.RAST.CDS.1563 or Clostridiales_incertae_sedis_nov_ERR1022419.RAST.CDS.4060 or Clostridiales_incertae_sedis_nov_ERR1022419.RAST.CDS.3789 or Clostridiales_incertae_sedis_nov_ERR1022419.RAST.CDS.181 or Clostridiales_incertae_sedis_nov_ERR1022419.RAST.CDS.1575 or Clostridiales_incertae_sedis_nov_ERR1022419.RAST.CDS.320 or Clostridiales_incertae_sedis_nov_ERR1022419.RAST.CDS.3737 or Clostridiales_incertae_sedis_nov_ERR1022419.RAST.CDS.4048)

5. PrephenateNADP+ oxidoreductase(decarboxylating), EC 1.3.1.13
   NADP+ + Prephenate → 3-(4-hydroxyphenyl)pyruvate + CO2 + NADPH  (cytosol)
   Genes: Clostridiales_incertae_sedis_nov_ERR1022419.RAST.CDS.3974

Subsystem: Tyrosine metabolism